Organism: Gelidibacter sediminis. Proteins placed by automatic annotation (unreviewed entries).

Sub-pathway: acetyl-CoA from acetate
Step 1 of 2: acetate kinase (EC 2.7.2.1). Genes: ackA (BXY82_2215, A0A4R7PYT2)
  acetate + ATP = acetyl phosphate + ADP [RHEA:11352]
Step 2 of 2: phosphate acetyltransferase (EC 2.3.1.8). Genes: BXY82_2216 (A0A4R7PYT8)
  acetyl-CoA + phosphate = acetyl phosphate + CoA [RHEA:19521]

Pathway: acetyl-CoA biosynthesis (metabolic intermediate biosynthesis) in Gelidibacter sediminis.
